Betaine biosynthesis via choline pathway in Yoonia vestfoldensis

Class: Amine and polyamine biosynthesis. Proteins placed by automatic annotation (unreviewed entries).

Sub-pathway: betaine aldehyde from choline (cytochrome c reductase route)
Step 1 of 1: choline dehydrogenase (EC 1.1.99.1). Genes: betA (LOKVESSMR4R_02136, A0A1Y0ECX3)
  choline + A = betaine aldehyde + AH2 [RHEA:17433]

Not placed at a step:
Other members. Genes: betI (LOKVESSMR4R_02139, A0A1Y0ECX8)
